Purine and Pyrimidine Biosynthesis in Streptomyces rochei NRRL B 2410
Subsystem of EMBL GEMs Streptomyces rochei NRRL B 2410, a genome-scale metabolic model of Streptomyces rochei NRRL B 2410. It holds 21 reactions and 30 genes.
The model file names no subsystems; reactions are grouped by the subsystem or pathway that their identifiers have in BiGG, VMH, KEGG or MetaCyc, so a group may be only a fragment of its pathway.

1. Adenylosuccinate synthase (ADSS), EC 6.3.4.4
   L-Aspartate + GTP + IMP -> N6-(1,2-Dicarboxyethyl)-AMP + GDP + 2 H+ + Phosphate  (cytosol)
   Genes: P7W03_RS19270 [WP_030972881_1]

2. Adenylsuccinate lyase (ADSL1r), EC 4.3.2.2
   N6-(1,2-Dicarboxyethyl)-AMP <-> AMP + Fumarate  (cytosol)
   Genes: WP_019327527.1 or WP_019330819.1

3. Adenylosuccinate lyase (ADSL2r), EC 4.3.2.2
   (S)-2-[5-Amino-1-(5-phospho-D-ribosyl)imidazole-4-carboxamido]succinate <-> 5-Amino-1-(5-Phospho-D-ribosyl)imidazole-4-carboxamide + Fumarate  (cytosol)
   Genes: WP_019327527.1 or WP_019330819.1

4. Phosphoribosylaminoimidazolecarboxamide formyltransferase (AICART), EC 2.1.2.3
   10-Formyltetrahydrofolate + 5-Amino-1-(5-Phospho-D-ribosyl)imidazole-4-carboxamide <-> 5-Formamido-1-(5-phospho-D-ribosyl)imidazole-4-carboxamide + 5,6,7,8-Tetrahydrofolate  (cytosol)
   Genes: purH [WP_019330011_1]

5. IMP cyclohydrolase (IMPC), EC 3.5.4.10
   H2O + IMP <-> 5-Formamido-1-(5-phospho-D-ribosyl)imidazole-4-carboxamide  (cytosol)
   Genes: purH [WP_019330011_1]

6. Phosphoribosylglycinamide formyltransferase (GARFT), EC 2.1.2.2
   10-Formyltetrahydrofolate + N1-(5-Phospho-D-ribosyl)glycinamide <-> N2-Formyl-N1-(5-phospho-D-ribosyl)glycinamide + H+ + 5,6,7,8-Tetrahydrofolate  (cytosol)
   Genes: purN [WP_019330010_1]

7. Phosphoribosylformylglycinamidine synthase (PRFGS), EC 6.3.5.3
   ATP + N2-Formyl-N1-(5-phospho-D-ribosyl)glycinamide + L-Glutamine + H2O -> ADP + 2-(Formamido)-N1-(5-phospho-D-ribosyl)acetamidine + L-Glutamate + H+ + Phosphate  (cytosol)
   Genes: purQ [WP_019330659_1] and WP_019330660.1

8. Phosphoribosylaminoimidazole synthase (PRAIS), EC 6.3.3.1
   ATP + 2-(Formamido)-N1-(5-phospho-D-ribosyl)acetamidine -> ADP + 5-amino-1-(5-phospho-D-ribosyl)imidazole + 2 H+ + Phosphate  (cytosol)
   Genes: WP_031021891.1

9. Aspartate carbamoyltransferase (ASPCT), EC 2.1.3.2
   L-Aspartate + Carbamoyl phosphate -> N-Carbamoyl-L-aspartate + H+ + Phosphate  (cytosol)
   Genes: P7W03_RS07275 [WP_019325073_1]

10. Dihydroorotase (DHORTS), EC 3.5.2.3
   (S)-Dihydroorotate + H2O <-> N-Carbamoyl-L-aspartate + H+  (cytosol)
   Genes: WP_086878069.1 or P7W03_RS07270 [WP_086878624_1]

11. CTP synthase (glutamine) (CTPS2), EC 6.3.4.2
   ATP + L-Glutamine + H2O + UTP -> ADP + CTP + L-Glutamate + 2 H+ + Phosphate  (cytosol)
   Genes: WP_019325358.1

12. Dihydoorotic acid dehydrogenase (quinone8) (DHORD2)
   (S)-Dihydroorotate + Ubiquinone-8 -> Orotate + Ubiquinol-8  (cytosol)
   Genes: P7W03_RS07250 [WP_030973167_1]

13. Orotate phosphoribosyltransferase (ORPT), EC 2.4.2.10
   Orotidine 5'-phosphate + Diphosphate <-> Orotate + 5-Phospho-alpha-D-ribose 1-diphosphate  (cytosol)
   Genes: pyrE [WP_030972852_1]

14. Glutamine phosphoribosyldiphosphate amidotransferase (GLUPRT), EC 2.4.2.14
   L-Glutamine + H2O + 5-Phospho-alpha-D-ribose 1-diphosphate -> L-Glutamate + Diphosphate + 5-Phospho-beta-D-ribosylamine  (cytosol)
   Genes: purF [WP_019330667_1] or hisH [WP_086024794_1]

15. Phosphoribosylglycinamide synthase (PRAGSr), EC 6.3.4.13
   ATP + Glycine + 5-Phospho-beta-D-ribosylamine <-> ADP + N1-(5-Phospho-D-ribosyl)glycinamide + H+ + Phosphate  (cytosol)
   Genes: WP_086878469.1 or WP_086878709.1

16. Dihydroorotic acid (menaquinone-8) (DHORD5)
   (S)-Dihydroorotate + Menaquinone 8 -> Menaquinol 8 + Orotate  (cytosol)
   Genes: P7W03_RS07250 [WP_030973167_1]

17. IMP dehydrogenase (IMPD), EC 1.1.1.205
   H2O + IMP + NAD+ -> H+ + NADH + Xanthosine 5'-phosphate  (cytosol)
   Genes: P7W03_RS06205 [WP_019327525_1] or P7W03_RS22070 [WP_031018174_1] or WP_046248451.1 or P7W03_RS28815 [WP_051851093_1] or WP_086876706.1 or WP_086878506.1 or (WP_019325054.1 and guaB [WP_019329586_1] and P7W03_RS22070 [WP_031018174_1])

18. GMP synthase (GMPS), EC 6.3.5.2
   ATP + Ammonium + Xanthosine 5'-phosphate -> AMP + GMP + 2 H+ + Diphosphate  (cytosol)
   Genes: WP_086877623.1

19. GMP synthase (GMPS2), EC 6.3.5.2
   ATP + L-Glutamine + H2O + Xanthosine 5'-phosphate -> AMP + L-Glutamate + GMP + 2 H+ + Diphosphate  (cytosol)
   Genes: guaA [WP_019329570_1] or WP_086877623.1

20. Orotidine-5'-phosphate decarboxylase (OMPDC), EC 4.1.1.23
   H+ + Orotidine 5'-phosphate -> CO2 + UMP  (cytosol)
   Genes: pyrF [WP_031016501_1]

21. Phosphoribosylaminoimidazolesuccinocarboxamide synthase (PRASCSi), EC 6.3.2.6
   5-amino-1-(5-phospho-D-ribosyl)imidazole-4-carboxylate + L-Aspartate + ATP -> (S)-2-[5-Amino-1-(5-phospho-D-ribosyl)imidazole-4-carboxamido]succinate + ADP + H+ + Phosphate  (cytosol)
   Genes: P7W03_RS17225 [WP_030978122_1]